Organism: Photobacterium frigidiphilum. Proteins placed by automatic annotation (unreviewed entries).

Sub-pathway: GMP from XMP (L-Gln route)
Step 1 of 1: GMP synthase (glutamine-hydrolyzing) (EC 6.3.5.2). Genes: guaA (C9J12_14715, A0A2T3JF37)
  XMP + L-glutamine + ATP + H2O = GMP + L-glutamate + AMP + diphosphate + 2 H(+) [RHEA:11680]

Pathway: GMP biosynthesis (purine metabolism) in Photobacterium frigidiphilum.
